Dimethylallyl diphosphate biosynthesis in Boudabousia liubingyangii

Class: Isoprenoid biosynthesis. Proteins placed by automatic annotation (unreviewed entries).

Sub-pathway: dimethylallyl diphosphate from (2E)-4-hydroxy-3-methylbutenyl diphosphate
Step 1 of 1: 4-hydroxy-3-methylbut-2-enyl diphosphate reductase (EC 1.17.7.4). Genes: ispH (BSR29_08150, A0A1Q5PJZ3)
  dimethylallyl diphosphate + 2 oxidized [2Fe-2S]-[ferredoxin] + H2O = (2E)-4-hydroxy-3-methylbut-2-enyl diphosphate + 2 reduced [2Fe-2S]-[ferredoxin] + 2 H(+) [RHEA:24825]
  isopentenyl diphosphate + 2 oxidized [2Fe-2S]-[ferredoxin] + H2O = (2E)-4-hydroxy-3-methylbut-2-enyl diphosphate + 2 reduced [2Fe-2S]-[ferredoxin] + 2 H(+) [RHEA:24488]
